EMBL GEMs Alcanivorax hongdengensis A 11 3: Murein Recycling
Organism: Alcanivorax hongdengensis A 11 3
25 reactions and 19 genes.
The model file names no subsystems; reactions are grouped by the subsystem or pathway that their identifiers have in BiGG, VMH, KEGG or MetaCyc, so a group may be only a fragment of its pathway.

reaction | equation | compartment | EC | gene rule | PMID
Murein D,D-endopeptidase (murein5px4p) (periplasm) | H2O + Two disacharide linked murein units, pentapeptide crosslinked tetrapeptide (A2pm->D-ala) (middle of chain) => Two linked disacharide pentapeptide and tetrapeptide murein units (uncrosslinked, middle of chain) | periplasm | - | WP_008927781.1 | -
Murein D,D-endopeptidase (murein4px4px4p) (periplasm) | H2O + Three disacharide linked murein units (tetrapeptide crosslinked tetrapeptide (A2pm->D-ala) & tetrapeptide corsslinked tetrapeptide (A2pm->D-ala)) (middle of chain) => Three disacharide linked murein units (tetrapeptide crosslinked tetrapeptide (A2pm->D-ala), one uncrosslinked tetrapaptide) (middle of chain) | periplasm | - | WP_008927781.1 | -
Murein lytic transglycosylase (murein4px4p4p) (periplasm) | Three disacharide linked murein units (tetrapeptide crosslinked tetrapeptide (A2pm->D-ala), one uncrosslinked tetrapaptide) (middle of chain) => N-Acetyl-D-glucosamine(anhydrous)N-Acetylmuramyl-tetrapeptide + Two disacharide linked murein units, tetrapeptide corsslinked tetrapeptide (A2pm->D-ala) (middle of chain) | periplasm | - | WP_008927638.1 or WP_008928212.1 or WP_008928521.1 or WP_008929292.1 or WP_051011738.1 | -
GlcNAc-anhMurNAc tetrapeptide transport in via proton symport (periplasm) | N-Acetyl-D-glucosamine(anhydrous)N-Acetylmuramyl-tetrapeptide [periplasm] + H+ [periplasm] => N-Acetyl-D-glucosamine(anhydrous)N-Acetylmuramyl-tetrapeptide [cytosol] + H+ [cytosol] | several | - | WP_008929085.1 | -
N-Acetyl-D-glucosamine(anhydrous)N-Acetylmuramyl-tetrapeptide amidase | N-Acetyl-D-glucosamine(anhydrous)N-Acetylmuramyl-tetrapeptide + H2O => L-alanine-D-glutamate-meso-2,6-diaminoheptanedioate-D-alanine + N-Acetyl-D-glucosamine(anhydrous)N-Acetylmuramic acid | cytosol | - | WP_008929097.1 | -
UDP-N-acetylmuramate:L-alanyl-gamma-D-glutamyl-meso-diaminopimelate-D-alanine ligase | L-alanine-D-glutamate-meso-2,6-diaminoheptanedioate-D-alanine + ATP + UDP-N-acetylmuramate => ADP + H+ + Phosphate + UDP-N-acetylmuramoyl-L-alanyl-D-gamma-glutamyl-meso-2,6-diaminopimelate-D-alanine | cytosol | - | WP_008927792.1 | -
UDP-N-acetylmuramoyl-L-alanyl-D-gamma-glutamyl-meso-2,6-diaminopimelate-D-alanine L,D-carboxypeptidase | H2O + UDP-N-acetylmuramoyl-L-alanyl-D-gamma-glutamyl-meso-2,6-diaminopimelate-D-alanine => D-Alanine + UDP-N-acetylmuramoyl-L-alanyl-D-gamma-glutamyl-meso-2,6-diaminopimelate | cytosol | - | - | -
N-Acetyl-D-glucosamine(anhydrous)N-Acetylmuramyl beta -1,4-N-acetylglucosaminidase | N-Acetyl-D-glucosamine(anhydrous)N-Acetylmuramic acid + H2O => N-Acetyl-D-glucosamine + 1,6-anhydrous-N-Acetylmuramate | cytosol | - | WP_008928136.1 | -
N-acetylglucosamine kinase | N-Acetyl-D-glucosamine + ATP => N-Acetyl-D-glucosamine 6-phosphate + ADP + H+ | cytosol | 2.7.1.59 | - | -
1,6-anhydrous-N-Acetylmuramate kinase | 1,6-anhydrous-N-Acetylmuramate + ATP + H2O => N-acetylmuramate 6-phosphate + ADP + H+ | cytosol | - | WP_008927815.1 | -
N-Acetyl-D-glucosamine(anhydrous)N-Acetylmuramyl-tetrapeptide beta -1,4-N-acetylglucosaminidase | N-Acetyl-D-glucosamine(anhydrous)N-Acetylmuramyl-tetrapeptide + H2O => N-Acetyl-D-glucosamine + 1,6-anhydrous-N-Acetylmuramyl-tetrapeptide | cytosol | - | WP_008928136.1 | -
Anhydrous-N-Acetylmuramyl-tetrapeptide amidase | 1,6-anhydrous-N-Acetylmuramyl-tetrapeptide + H2O => L-alanine-D-glutamate-meso-2,6-diaminoheptanedioate-D-alanine + 1,6-anhydrous-N-Acetylmuramate | cytosol | - | WP_008929097.1 | -
Murein D,D-endopeptidase (murein4px4p) (periplasm) | H2O + Two disacharide linked murein units, tetrapeptide corsslinked tetrapeptide (A2pm->D-ala) (middle of chain) => Two linked disacharide tetrapeptide murein units (uncrosslinked, middle of chain) | periplasm | - | WP_008927781.1 | -
Murein lytic transglycosylase (murein4p4p) (periplasm) | Two linked disacharide tetrapeptide murein units (uncrosslinked, middle of chain) => 2 N-Acetyl-D-glucosamine(anhydrous)N-Acetylmuramyl-tetrapeptide | periplasm | - | WP_008927638.1 or WP_008928212.1 or WP_008928521.1 or WP_008929292.1 or WP_051011738.1 | -
Murein L,D-endopeptidase (murein5px3p) (periplasm) | H2O + Two disacharide linked murein units, pentapeptide corsslinked tripeptide (A2pm->A2pm) (middle of chain) => Two linked disacharide pentapeptide and tripeptide murein units (uncrosslinked, middle of chain) | periplasm | - | WP_008927814.1 or WP_008927906.1 or WP_008928087.1 or WP_008929036.1 or WP_008929037.1 or WP_008929110.1 or WP_040297307.1 | -
Murein lytic transglycosylase (murein4p3p) (periplasm) | Two linked disacharide tetrapeptide and tripeptide murein units (uncrosslinked, middle of chain) => N-Acetyl-D-glucosamine(anhydrous)N-Acetylmuramyl-tripeptide + N-Acetyl-D-glucosamine(anhydrous)N-Acetylmuramyl-tetrapeptide | periplasm | - | WP_008927638.1 or WP_008928212.1 or WP_008928521.1 or WP_008929292.1 or WP_051011738.1 | -
N-Acetyl-D-glucosamine(anhydrous)N-Acetylmuramyl-tripeptide amidase (periplasm) | N-Acetyl-D-glucosamine(anhydrous)N-Acetylmuramyl-tripeptide + H2O => L-alanine-D-glutamate-meso-2,6-diaminoheptanedioate + N-Acetyl-D-glucosamine(anhydrous)N-Acetylmuramic acid | periplasm | - | WP_008927311.1 | -
Tripeptide (LalaDgluMdap) transport via ABC system (periplasm) | ATP [cytosol] + H2O [cytosol] + L-alanine-D-glutamate-meso-2,6-diaminoheptanedioate [periplasm] => L-alanine-D-glutamate-meso-2,6-diaminoheptanedioate [cytosol] + ADP [cytosol] + H+ [cytosol] + Phosphate [cytosol] | several | - | - | -
UDP-N-acetylmuramate:L-alanyl-gamma-D-glutamyl-meso-diaminopimelate ligase | L-alanine-D-glutamate-meso-2,6-diaminoheptanedioate + ATP + UDP-N-acetylmuramate => ADP + H+ + Phosphate + UDP-N-acetylmuramoyl-L-alanyl-D-gamma-glutamyl-meso-2,6-diaminopimelate | cytosol | - | WP_008927792.1 | -
GlcNAc-anhMurNAc transport in via proton symport (periplasm) | N-Acetyl-D-glucosamine(anhydrous)N-Acetylmuramic acid [periplasm] + H+ [periplasm] => N-Acetyl-D-glucosamine(anhydrous)N-Acetylmuramic acid [cytosol] + H+ [cytosol] | several | - | WP_008929085.1 | -
GlcNAc-anhMurNAc tripeptide transport in via proton symport (periplasm) | N-Acetyl-D-glucosamine(anhydrous)N-Acetylmuramyl-tripeptide [periplasm] + H+ [periplasm] => N-Acetyl-D-glucosamine(anhydrous)N-Acetylmuramyl-tripeptide [cytosol] + H+ [cytosol] | several | - | WP_008929085.1 | -
N-Acetyl-D-glucosamine(anhydrous)N-Acetylmuramyl-tripeptide amidase | N-Acetyl-D-glucosamine(anhydrous)N-Acetylmuramyl-tripeptide + H2O => L-alanine-D-glutamate-meso-2,6-diaminoheptanedioate + N-Acetyl-D-glucosamine(anhydrous)N-Acetylmuramic acid | cytosol | - | WP_008929097.1 | -
N-Acetyl-D-glucosamine(anhydrous)N-Acetylmuramyl-tripeptide beta -1,4-N-acetylglucosaminidase | N-Acetyl-D-glucosamine(anhydrous)N-Acetylmuramyl-tripeptide + H2O => N-Acetyl-D-glucosamine + 1,6-anhydrous-N-Acetylmuramyl-tripeptide | cytosol | - | WP_008928136.1 | -
Anhydrous-N-Acetylmuramyl-tripeptide amidase | 1,6-anhydrous-N-Acetylmuramyl-tripeptide + H2O => L-alanine-D-glutamate-meso-2,6-diaminoheptanedioate + 1,6-anhydrous-N-Acetylmuramate | cytosol | - | WP_008929097.1 | -
Murein lytic transglycosylase (murein3p3p) (periplasm) | Two linked disacharide tripeptide murein units (uncrosslinked, middle of chain) => 2 N-Acetyl-D-glucosamine(anhydrous)N-Acetylmuramyl-tripeptide | periplasm | - | WP_008927638.1 or WP_008928212.1 or WP_008928521.1 or WP_008929292.1 or WP_051011738.1 | -

Genes: WP_008929097.1, WP_008927311.1, WP_008928136.1, WP_008929085.1, WP_008927815.1, WP_008927781.1, WP_008927814.1, WP_008927906.1, WP_008928087.1, WP_008929036.1, WP_008929037.1, WP_008929110.1, WP_040297307.1, WP_008927638.1, WP_008928212.1, WP_008928521.1, WP_008929292.1, WP_051011738.1, WP_008927792.1